Organism: Frischella perrara. Proteins placed by automatic annotation (unreviewed entries).

Sub-pathway: FAD from FMN
Step 1 of 1: FAD synthase (EC 2.7.7.2); riboflavin kinase (EC 2.7.1.26). Genes: FPB0191_00631 (A0A0A7S0W6)
  FMN + ATP + H(+) = FAD + diphosphate [RHEA:17237]
  riboflavin + ATP = FMN + ADP + H(+) [RHEA:14357]

Pathway: FAD biosynthesis (cofactor biosynthesis) in Frischella perrara.
